Pathway: Vitamin B6 metabolism - Lacticaseibacillus huelsenbergensis
KEGG pathway lhn00750
Organism: Lacticaseibacillus huelsenbergensis (Prokaryotes > Bacteria > Bacilli > Lacticaseibacillus)
Derived from the reference map by orthology, which does not show that the pathway is active here.
Only part of this genome's gene assignments is listed here.
Class: Metabolism > Metabolism of cofactors and vitamins

Reactions
- O-Phospho-4-hydroxy-L-threonine => 4-Hydroxy-L-threonine. O-Phospho-4-hydroxy-L-threonine + H2O <=> 4-Hydroxy-L-threonine + Orthophosphate (R05086, EC 4.2.3.1). Catalysed by threonine synthase: thrC (LHUE1_000265).
- Pyridoxal => Pyridoxal phosphate. ATP + Pyridoxal <=> ADP + Pyridoxal phosphate (R00174, EC 2.7.1.35). Catalysed by pyridoxine kinase: LHUE1_001688.
- Pyridoxine => Pyridoxine phosphate. ATP + Pyridoxine <=> ADP + Pyridoxine phosphate (R01909, EC 2.7.1.35). Catalysed by pyridoxine kinase: LHUE1_001688.
- Pyridoxamine => Pyridoxamine phosphate. ATP + Pyridoxamine <=> ADP + Pyridoxamine phosphate (R02493, EC 2.7.1.35). Catalysed by pyridoxine kinase: LHUE1_001688.
